Iron-sulfur cluster biosynthesis in Photorhabdus cinerea

Class: Cofactor biosynthesis. Proteins placed by automatic annotation (unreviewed entries).

Member: cysteine desulfurase (EC 2.8.1.7). Genes: iscS (C5469_14770, A0A7X5TH08)
  (sulfur carrier)-H + L-cysteine = (sulfur carrier)-SH + L-alanine [RHEA:43892]
Member: cysteine desulfurase (EC 2.8.1.7); selenocysteine lyase (EC 4.4.1.16). Genes: sufS (C5469_03500, A0A7X5QBG1)
  (sulfur carrier)-H + L-cysteine = (sulfur carrier)-SH + L-alanine [RHEA:43892]
  L-selenocysteine + AH2 = hydrogenselenide + L-alanine + A + H(+) [RHEA:11632]
Other members. Genes: sufE (C5469_03495, A0A7X5QBF7)
